MapMan bin: Protein biosynthesis > cytosolic ribosome > small subunit (SSU) > SSU proteome > RPS6 component
Species: Cyanidioschyzon merolae
Database: MapMan bin assignment (Mercator4 X4, Ensembl Plants 39)
Identifier: 17.1.2.1.7
Parent bin: Protein biosynthesis > cytosolic ribosome > small subunit (SSU) > SSU proteome

Genes assigned to this bin (1):
- CYME_CMT154C (40S ribosomal protein S6)
